MapMan bin: Lipid metabolism > sphingolipid biosynthesis > ketosphinganine reductase (TSC10)
Species: Medicago truncatula
Database: MapMan bin assignment (PLAZA 5.0)
Identifier: 5.4.3
Parent bin: Lipid metabolism > sphingolipid biosynthesis

Genes assigned to this bin (2):
- Medtr2g022600
- Medtr3g098750
